A KEGG organism pathway
Organism: Pragia fontium (Prokaryotes > Bacteria > Enterobacteria > Pragia)
The steps and any description are KEGG's general ones. This genome's genes are matched to them by orthology.

Reaction sequence 1 (genes listed for only part of it):
(1) L-Glutamate => L-Glutamyl-tRNA(Glu). tRNA(Glu) + L-Glutamate + ATP <=> L-Glutamyl-tRNA(Glu) + Diphosphate + AMP (R05578, EC 6.1.1.17). Catalysed by glutamyl-tRNA synthetase: gltX (QQ39_12960).
(2) L-Glutamyl-tRNA(Glu) => (S)-4-Amino-5-oxopentanoate. L-Glutamyl-tRNA(Glu) + NADPH + H+ <=> (S)-4-Amino-5-oxopentanoate + tRNA(Glu) + NADP+ (R04109, EC 1.2.1.70). Catalysed by glutamyl-tRNA reductase: hemA (QQ39_10335).
(3) (S)-4-Amino-5-oxopentanoate => 5-Aminolevulinate. 5-Aminolevulinate <=> (S)-4-Amino-5-oxopentanoate (R02272, EC 5.4.3.8). Catalysed by glutamate-1-semialdehyde 2,1-aminomutase: QQ39_04640.
(4) 5-Aminolevulinate => Porphobilinogen. Reaction R00036. No gene is listed for this step.
(5) Porphobilinogen => Hydroxymethylbilane. 4 Porphobilinogen + H2O <=> Hydroxymethylbilane + 4 Ammonia (R00084, EC 2.5.1.61). Catalysed by hydroxymethylbilane synthase: hemC (QQ39_17630).
(6) Hydroxymethylbilane => Uroporphyrinogen III. Hydroxymethylbilane <=> Uroporphyrinogen III + H2O (R03165, EC 4.2.1.75). Catalysed by uroporphyrinogen-III synthase: hemD (QQ39_17635).
(7) Uroporphyrinogen III => Coproporphyrinogen III. Uroporphyrinogen III <=> Coproporphyrinogen III + 4 CO2 (R03197, EC 4.1.1.37). Catalysed by uroporphyrinogen decarboxylase: hemE (QQ39_15860).
(8) Coproporphyrinogen III => Protoporphyrinogen IX. Coproporphyrinogen III + 2 S-Adenosyl-L-methionine <=> Protoporphyrinogen IX + 2 CO2 + 2 L-Methionine + 2 5'-Deoxyadenosine (R06895, EC 1.3.98.3). Catalysed by oxygen-independent coproporphyrinogen III oxidase: QQ39_00670.
(9) Protoporphyrinogen IX => Protoporphyrin. Protoporphyrinogen IX + 3 Quinone <=> Protoporphyrin + 3 Hydroquinone (R09489, EC 1.3.5.3). Catalysed by menaquinone-dependent protoporphyrinogen oxidase: QQ39_17505.
(10) Protoporphyrin => Heme. Protoporphyrin + Fe2+ <=> Heme + 2 H+ (R00310, EC 4.98.1.1). Catalysed by protoporphyrin/coproporphyrin ferrochelatase: QQ39_06135.

Reaction sequence 2 (genes listed for only part of it):
(1) Cob(II)yrinate a,c diamide => Adenosyl cobyrinate a,c diamide. 2 ATP + 2 Cob(II)yrinate a,c diamide + [Reduced NADPH---hemoprotein reductase] <=> 2 Triphosphate + 2 Adenosyl cobyrinate a,c diamide + [Oxidized NADPH---hemoprotein reductase] (R12184, EC 2.5.1.17). Catalysed by cob(I)alamin adenosyltransferase: QQ39_10655.
(2) Adenosyl cobyrinate a,c diamide => Adenosyl cobyrinate hexaamide. Adenosyl cobyrinate a,c diamide + 4 L-Glutamine + 4 ATP + 4 H2O <=> Adenosyl cobyrinate hexaamide + 4 L-Glutamate + 4 Orthophosphate + 4 ADP (R05225, EC 6.3.5.10). Catalysed by adenosylcobyric acid synthase: QQ39_10695.
(3) Adenosyl cobyrinate hexaamide => Adenosyl cobinamide. Reaction R07302. No gene is listed for this step.
(4) Adenosyl cobinamide => Adenosyl cobinamide phosphate. Adenosyl cobinamide + ATP <=> Adenosyl cobinamide phosphate + ADP (R05221, EC 2.7.1.156). Catalysed by adenosylcobinamide kinase / adenosylcobinamide-phosphate guanylyltransferase: cobU (QQ39_10690). Alternatively: Adenosyl cobinamide + GTP <=> Adenosyl cobinamide phosphate + GDP (R06558, EC 2.7.1.156). Catalysed by adenosylcobinamide kinase / adenosylcobinamide-phosphate guanylyltransferase: cobU.
(5) Adenosyl cobinamide phosphate => Adenosine-GDP-cobinamide. Adenosyl cobinamide phosphate + GTP <=> Adenosine-GDP-cobinamide + Diphosphate (R05222, EC 2.7.7.62). Catalysed by adenosylcobinamide kinase / adenosylcobinamide-phosphate guanylyltransferase: cobU.
(6) New starting compound: Dimethylbenzimidazole => N1-(5-Phospho-alpha-D-ribosyl)-5,6-dimethylbenzimidazole. Nicotinate D-ribonucleotide + Dimethylbenzimidazole <=> Nicotinate + N1-(5-Phospho-alpha-D-ribosyl)-5,6-dimethylbenzimidazole + H+ (R04148, EC 2.4.2.21). Catalysed by nicotinate-nucleotide--dimethylbenzimidazole phosphoribosyltransferase: cobT (QQ39_10675).
(7) N1-(5-Phospho-alpha-D-ribosyl)-5,6-dimethylbenzimidazole => alpha-Ribazole. N1-(5-Phospho-alpha-D-ribosyl)-5,6-dimethylbenzimidazole + H2O <=> alpha-Ribazole + Orthophosphate (R04594, EC 3.1.3.73). Catalysed by alpha-ribazole phosphatase: QQ39_10680.
(8) Adenosine-GDP-cobinamide + alpha-Ribazole => Cobamide coenzyme. Cobamide coenzyme + GMP <=> Adenosine-GDP-cobinamide + alpha-Ribazole (R05223, EC 2.7.8.26). Catalysed by adenosylcobinamide-GDP ribazoletransferase: cobS (QQ39_10685).

Reaction sequence 3 (genes listed for only part of it):
(1) L-Glutamyl-tRNA(Glu) => (S)-4-Amino-5-oxopentanoate. Reaction R04109 (hemA), as in step 2 of reaction sequence 1.
(2) (S)-4-Amino-5-oxopentanoate => 5-Aminolevulinate. Reaction R02272 (QQ39_04640), as in step 3 of reaction sequence 1.
(3) 5-Aminolevulinate => Porphobilinogen. Reaction R00036. No gene is listed for this step.
(4) Porphobilinogen => Hydroxymethylbilane. Reaction R00084 (hemC), as in step 5 of reaction sequence 1.
(5) Hydroxymethylbilane => Uroporphyrinogen III. Reaction R03165 (hemD), as in step 6 of reaction sequence 1.
(6) Uroporphyrinogen III => Precorrin 2. 2 S-Adenosyl-L-methionine + Uroporphyrinogen III <=> 2 S-Adenosyl-L-homocysteine + Precorrin 2 (R03194, EC 2.1.1.107). Catalysed by uroporphyrin-III C-methyltransferase / precorrin-2 dehydrogenase / sirohydrochlorin ferrochelatase: QQ39_06190; uroporphyrin-III C-methyltransferase: QQ39_17640.
(7) Precorrin 2 => Sirohydrochlorin. Precorrin 2 + NAD+ <=> Sirohydrochlorin + NADH + H+ (R03947, EC 1.3.1.76). Catalysed by uroporphyrin-III C-methyltransferase / precorrin-2 dehydrogenase / sirohydrochlorin ferrochelatase: QQ39_06190.
(8) Sirohydrochlorin => Siroheme. Siroheme + 2 H+ <=> Fe2+ + Sirohydrochlorin (R02864, EC 4.99.1.4). Catalysed by uroporphyrin-III C-methyltransferase / precorrin-2 dehydrogenase / sirohydrochlorin ferrochelatase: QQ39_06190.

Further reactions:
* Coproporphyrin III => Fe-coproporphyrin III. Fe-coproporphyrin III + 2 H+ <=> Coproporphyrin III + Fe2+ (R11329, EC 4.99.1.9). Catalysed by protoporphyrin/coproporphyrin ferrochelatase: QQ39_06135.
* Cob(I)yrinate a,c diamide => Adenosyl cobyrinate a,c diamide. Cob(I)yrinate a,c diamide + ATP <=> Adenosyl cobyrinate a,c diamide + Triphosphate (R05220, EC 2.5.1.17). Catalysed by cob(I)alamin adenosyltransferase: QQ39_10655.
* Uroporphyrinogen I => Coproporphyrinogen I. Uroporphyrinogen I <=> Coproporphyrinogen I + 4 CO2 (R04972, EC 4.1.1.37). Catalysed by uroporphyrinogen decarboxylase: hemE.
* Heme => Heme O. Heme + H2O + trans,trans-Farnesyl diphosphate <=> Heme O + Diphosphate (R07411, EC 2.5.1.141). Catalysed by heme o synthase: QQ39_02555.
* Cob(I)alamin => Cobamide coenzyme. ATP + Cob(I)alamin <=> Triphosphate + Cobamide coenzyme (R01492, EC 2.5.1.17). Catalysed by cob(I)alamin adenosyltransferase: QQ39_10655.
* Cobinamide => Adenosyl cobinamide. ATP + Cobinamide <=> Triphosphate + Adenosyl cobinamide (R07268, EC 2.5.1.17). Catalysed by cob(I)alamin adenosyltransferase: QQ39_10655.

This pathway is Porphyrin metabolism - Pragia fontium.
KEGG pathway pfq00860
Class: Metabolism > Metabolism of cofactors and vitamins

Porphyrins are a group of chemical compounds with the backbone ring structure consisting of four linked pyrrole units. Metal complexes of porphyrins, as well as those of corrinoids with the one-carbon shorter ring structure, play important biological roles. They include iron-containing heme, magnesium-containing chlorophyll, nickel-containing coenzyme F430 and cobalt-containing cobamide (such as vitamin B12 coenzyme) as shown in this map.
